Pathway: Folate biosynthesis - Streptomyces spinosirectus
KEGG pathway sspn00790
Organism: Streptomyces spinosirectus (Prokaryotes > Bacteria > Actinomycetota > Streptomyces)
Projected from a reference pathway through KEGG orthologs, so not all of it need apply to this organism.
Class: Metabolism > Metabolism of cofactors and vitamins

Tetrahydrofolate biosynthesis, GTP => THF (module M00126, partly present):
1. GTP => Formamidopyrimidine nucleoside triphosphate. GTP + H2O <=> Formamidopyrimidine nucleoside triphosphate (R00428, EC 3.5.4.16). Catalysed by GTP cyclohydrolase IA: folE (LXH13_18925).
2. Formamidopyrimidine nucleoside triphosphate => 2,5-Diaminopyrimidine nucleoside triphosphate. Formamidopyrimidine nucleoside triphosphate + H2O <=> 2,5-Diaminopyrimidine nucleoside triphosphate + Formate (R05046, EC 3.5.4.16). Catalysed by GTP cyclohydrolase IA: folE.
3. 2,5-Diaminopyrimidine nucleoside triphosphate <=> 2,5-Diamino-6-(5'-triphosphoryl-3',4'-trihydroxy-2'-oxopentyl)-amino-4-oxopyrimidine (R05048, EC 3.5.4.16). Catalysed by GTP cyclohydrolase IA: folE.
4. 2,5-Diamino-6-(5'-triphosphoryl-3',4'-trihydroxy-2'-oxopentyl)-amino-4-oxopyrimidine => 7,8-Dihydroneopterin 3'-triphosphate. 7,8-Dihydroneopterin 3'-triphosphate + H2O <=> 2,5-Diamino-6-(5'-triphosphoryl-3',4'-trihydroxy-2'-oxopentyl)-amino-4-oxopyrimidine (R04639, EC 3.5.4.16). Catalysed by GTP cyclohydrolase IA: folE.
5. 7,8-Dihydroneopterin 3'-triphosphate => Dihydroneopterin phosphate. Reaction R04638. No gene is listed for this step.
6. Dihydroneopterin phosphate => 7,8-Dihydroneopterin. Reaction R04621. No gene is listed for this step.
  Alternative to steps 5-6: 7,8-Dihydroneopterin 3'-triphosphate => 7,8-Dihydroneopterin. 7,8-Dihydroneopterin 3'-triphosphate + 3 H2O <=> 7,8-Dihydroneopterin + 3 Orthophosphate (R04620, EC 3.1.3.1). Catalysed by alkaline phosphatase D: LXH13_10890, LXH13_14275, LXH13_05830.
7. 7,8-Dihydroneopterin => 6-(Hydroxymethyl)-7,8-dihydropterin. 7,8-Dihydroneopterin <=> Glycolaldehyde + 6-(Hydroxymethyl)-7,8-dihydropterin (R03504, EC 4.1.2.25). Catalysed by 7,8-dihydroneopterin aldolase/epimerase/oxygenase: folB (LXH13_18910).
8. 6-(Hydroxymethyl)-7,8-dihydropterin => 6-Hydroxymethyl-7,8-dihydropterin diphosphate. ATP + 6-(Hydroxymethyl)-7,8-dihydropterin <=> AMP + 6-Hydroxymethyl-7,8-dihydropterin diphosphate (R03503, EC 2.7.6.3). Catalysed by 2-amino-4-hydroxy-6-hydroxymethyldihydropteridine diphosphokinase: folK (LXH13_18915).
9. From the product of step 7: 6-(Hydroxymethyl)-7,8-dihydropterin => Dihydropteroate. 6-(Hydroxymethyl)-7,8-dihydropterin + 4-Aminobenzoate <=> Dihydropteroate + H2O (R03066, EC 2.5.1.15). Catalysed by dihydropteroate synthase: folP (LXH13_18900), folP (LXH13_26120), folP (LXH13_05145).
10. From the product of step 8: 6-Hydroxymethyl-7,8-dihydropterin diphosphate => Dihydropteroate. 6-Hydroxymethyl-7,8-dihydropterin diphosphate + 4-Aminobenzoate <=> Diphosphate + Dihydropteroate (R03067, EC 2.5.1.15). Catalysed by dihydropteroate synthase: folP.
11. Dihydropteroate => Dihydrofolate. ATP + Dihydropteroate + L-Glutamate <=> ADP + Orthophosphate + Dihydrofolate (R02237, EC 6.3.2.12, 6.3.2.17). Catalysed by dihydrofolate synthase / folylpolyglutamate synthase: LXH13_14485.
12. Dihydrofolate <=> Tetrahydrofolate. Reaction R00936 or R00939. No gene is listed for this step.

Molybdenum cofactor biosynthesis, GTP => molybdenum cofactor (module M00880, partly present):
1. GTP => (8S)-3',8-Cyclo-7,8-dihydroguanosine 5'-triphosphate. GTP + S-Adenosyl-L-methionine + Reduced acceptor <=> (8S)-3',8-Cyclo-7,8-dihydroguanosine 5'-triphosphate + 5'-Deoxyadenosine + L-Methionine + Acceptor (R09394, EC 4.1.99.22). Catalysed by GTP 3',8-cyclase: moaA (LXH13_09385).
2. (8S)-3',8-Cyclo-7,8-dihydroguanosine 5'-triphosphate => Precursor Z. (8S)-3',8-Cyclo-7,8-dihydroguanosine 5'-triphosphate + H2O <=> Precursor Z + Diphosphate (R11372, EC 4.6.1.17). Catalysed by cyclic pyranopterin monophosphate synthase: moaC (LXH13_23775).
3. Precursor Z => Molybdopterin. Precursor Z + 2 Thiocarboxy-[sulfur-carrier protein] <=> Molybdopterin + 2 Sulfur-carrier protein (R09395, EC 2.8.1.12). Catalysed by molybdopterin synthase catalytic subunit: LXH13_26440.
4. Molybdopterin => Adenylated molybdopterin. Reaction R09726. No gene is listed for this step.
5. Adenylated molybdopterin => Molybdoenzyme molybdenum cofactor. Adenylated molybdopterin + Molybdate <=> Molybdoenzyme molybdenum cofactor + AMP + H2O (R09735, EC 2.10.1.1). Catalysed by molybdopterin molybdotransferase: LXH13_20310, LXH13_23770.

Further reactions:
  GTP => 2,5-Diamino-6-(5-phospho-D-ribosylamino)pyrimidin-4(3H)-one. GTP + 4 H2O <=> Formate + 2,5-Diamino-6-(5-phospho-D-ribosylamino)pyrimidin-4(3H)-one + 2 Orthophosphate (R00425, EC 3.5.4.25). Catalysed by GTP cyclohydrolase II: LXH13_21805; 3,4-dihydroxy 2-butanone 4-phosphate synthase / GTP cyclohydrolase II: LXH13_07150, ribA (LXH13_32540).
  7,8-Dihydroneopterin => 7,8-Dihydroxanthopterin. 7,8-Dihydroneopterin + Oxygen <=> 7,8-Dihydroxanthopterin + Formate + Glycolaldehyde (R11037, EC 1.13.11.81). Catalysed by 7,8-dihydroneopterin aldolase/epimerase/oxygenase: folB.
  7,8-Dihydroneopterin <=> 7,8-Dihydromonapterin (R11073, EC 5.1.99.8). Catalysed by 7,8-dihydroneopterin aldolase/epimerase/oxygenase: folB.
  Tetrahydrofolate <=> THF-L-glutamate. ATP + Tetrahydrofolate + L-Glutamate <=> ADP + Orthophosphate + THF-L-glutamate (R00942, EC 6.3.2.17). Catalysed by dihydrofolate synthase / folylpolyglutamate synthase: LXH13_14485.
  6-Pyruvoyltetrahydropterin => 6-Lactoyl-5,6,7,8-tetrahydropterin. 6-Lactoyl-5,6,7,8-tetrahydropterin + NADP+ <=> 6-Pyruvoyltetrahydropterin + NADPH + H+ (R04285, EC 1.1.1.184). Catalysed by carbonyl reductase 1: LXH13_01475.
  4a-Hydroxytetrahydrobiopterin => Dihydrobiopterin. 4a-Hydroxytetrahydrobiopterin <=> Dihydrobiopterin + H2O (R04734, EC 4.2.1.96). Catalysed by 4a-hydroxytetrahydrobiopterin dehydratase: LXH13_32020.
  Sepiapterin => 7,8-Dihydrobiopterin. 7,8-Dihydrobiopterin + NADP+ <=> Sepiapterin + NADPH + H+ (R02975, EC 1.1.1.184). Catalysed by carbonyl reductase 1: LXH13_01475.
  Chorismate => 4-Amino-4-deoxychorismate. Chorismate + L-Glutamine <=> 4-Amino-4-deoxychorismate + L-Glutamate (R01716, EC 2.6.1.85). Catalysed by para-aminobenzoate synthetase component II: LXH13_20450; para-aminobenzoate synthetase component I: LXH13_07655.
  THF-polyglutamate <=> THF-polyglutamate. ATP + THF-polyglutamate(n) + L-Glutamate <=> ADP + Orthophosphate + THF-polyglutamate(n+1) (R04241, EC 6.3.2.17). Catalysed by dihydrofolate synthase / folylpolyglutamate synthase: LXH13_14485.

Compounds on the reference map, across all species:
GTP; Tetrahydrofolate; 5-Phospho-alpha-D-ribose 1-diphosphate; 4-Hydroxybenzoate; Chorismate; Glycolaldehyde; Dihydrobiopterin; Tetrahydrobiopterin; Dihydrofolate; Folate; 4-Aminobenzoate; Sepiapterin; Dihydropteroate; 5,6,7,8-Tetrahydromethanopterin; 6-(Hydroxymethyl)-7,8-dihydropterin; 2,5-Diamino-6-(5-phospho-D-ribosylamino)pyrimidin-4(3H)-one; Pyrimidodiazepine; 7,8-Dihydrobiopterin; THF-polyglutamate; 6-Pyruvoyltetrahydropterin; 6-Lactoyl-5,6,7,8-tetrahydropterin; 6-Hydroxymethyl-7,8-dihydropterin diphosphate; 7,8-Dihydroneopterin; 7,8-Dihydroneopterin 3'-triphosphate; Formamidopyrimidine nucleoside triphosphate; 2,5-Diaminopyrimidine nucleoside triphosphate; Molybdopterin; Dihydroneopterin phosphate; Neopterin; 7,8-Dihydromethanopterin; 2,5-Diamino-6-(5'-triphosphoryl-3',4'-trihydroxy-2'-oxopentyl)-amino-4-oxopyrimidine; Biopterin; THF-L-glutamate; 4-Amino-4-deoxychorismate; 4a-Hydroxytetrahydrobiopterin; 7-Cyano-7-carbaguanine; 7-Aminomethyl-7-carbaguanine; Molybdoenzyme molybdenum cofactor; Precursor Z; Tetrahydrosarcinapterin; Adenylated molybdopterin; Guanylyl molybdenum cofactor; 6-Carboxy-5,6,7,8-tetrahydropterin; 7-Carboxy-7-carbaguanine; L-threo-Tetrahydrobiopterin; 4-(beta-D-Ribofuranosyl)aniline 5'-phosphate; N-[(7,8-Dihydropterin-6-yl)methyl]-4-(beta-D-ribofuranosyl)aniline 5'-phosphate; 7,8-Dihydroneopterin 2'-phosphate; 7,8-Dihydroneopterin 2',3'-cyclic phosphate; 5,6,7,8-Tetrahydromonapterin; 7,8-Dihydromonapterin; 7,8-Dihydroxanthopterin; 7,8-Dihydromonapterin 3'-triphosphate; 4-(beta-D-Ribofuranosyl)phenol 5'-phosphate; (8S)-3',8-Cyclo-7,8-dihydroguanosine 5'-triphosphate; Cytidylyl molybdenum cofactor; Thio-molybdenum cofactor; 6-(1'-Hydroxy-2'-oxopropyl)-tetrahydropterin

Related pathways:
  Purine metabolism; Benzoate degradation; Phenylalanine, tyrosine and tryptophan biosynthesis; One carbon pool by folate; Methane metabolism
